Pathway: Quorum sensing - Rhizobium lentis
KEGG pathway rln02024
Organism: Rhizobium lentis (Prokaryotes > Bacteria > Alphaproteobacteria > Rhizobium)
Projected from a reference pathway through KEGG orthologs, so not all of it need apply to this organism.
Class: Cellular Processes > Cellular community - prokaryotes

## Interactions and regulation (reference wiring, genes placed by orthology)
J0663_30455 [bjaI] is linked to J0663_30470 [bjaR1] via N-(4-Coumaroyl)-L-homoserine lactone.
J0663_30470 [bjaR1] induces expression of J0663_30455 [bjaI].
J0663_02125 [cinI] is linked to J0663_02120 [cinR] via N-(3-Hydroxy-7-cis-tetradecenoyl)homoserine lactone.
J0663_02120 [cinR] induces expression of J0663_02125 [cinI].
J0663_23995 [raiI] is linked to J0663_23990 [raiR] via N-Hexanoyl-L-homoserine lactone/N-Heptanoylhomoserine lactone/N-Octanoyl-L-homoserine lactone.
J0663_23990 [raiR] induces expression of J0663_23995 [raiI].
J0663_30470 [bjaR1] induces expression of J0663_30460 [rhiA] and J0663_30465 [rhiB].
Succinate semialdehyde inhibits J0663_30760 [blcR].
J0663_30760 [blcR] represses expression of J0663_30775 [ahlD].
J0663_04655 [crp] induces expression of J0663_01050 [zur].

## Genes
hfq (J0663_19170): RNA chaperone Hfq [K03666]
J0663_21395: 3-deoxy-7-phosphoheptulonate synthase [K01626; EC 2.5.1.54]
J0663_21465: 3-deoxy-7-phosphoheptulonate synthase class II [K01626; EC 2.5.1.54]
J0663_01130: PhzF family phenazine biosynthesis protein [K06998; EC 5.3.3.17]
J0663_05380: PhzF family phenazine biosynthesis protein [K06998; EC 5.3.3.17]
J0663_27690: response regulator transcription factor [K07667]
J0663_08010: LuxR family transcriptional regulator [K07782]
J0663_30455: GNAT family N-acetyltransferase [K18096; EC 2.3.1.228, 2.3.1.229, 2.3.1.-]
J0663_30470: LuxR family transcriptional regulator [K18098]
J0663_02125: N-acyl-L-homoserine lactone (AHL) synthase [K20248; EC 2.3.1.184]
J0663_02120: LuxR family transcriptional regulator [K20252]
J0663_30110: GNAT family N-acetyltransferase [K22955; EC 2.3.1.184]
trbB (J0663_30115): P-type conjugative transfer ATPase TrbB [K20527; EC 7.4.2.8]
J0663_30120: TrbC/VirB2 family protein [K20528]
J0663_30125: conjugal transfer protein TrbD [K20529]
J0663_23995: GNAT family N-acetyltransferase [K20249; EC 2.3.1.184]
J0663_23990: LuxR family transcriptional regulator [K25873]
J0663_30460: protein rhiA [K20268]
J0663_30465: tail fiber protein [K20269]
J0663_01985: ABC transporter substrate-binding protein [K02055]
J0663_02080: extracellular solute-binding protein [K02055]
J0663_04900: ABC transporter substrate-binding protein [K02055]
J0663_06260: ABC transporter substrate-binding protein [K02055]
J0663_14685: extracellular solute-binding protein [K02055]
J0663_22465: ABC transporter substrate-binding protein [K02055]
J0663_28335: ABC transporter substrate-binding protein [K02055]
J0663_01995: ABC transporter permease [K02053]
J0663_02070: ABC transporter permease [K02053]
J0663_04910: ABC transporter permease [K02053]
J0663_06275: ABC transporter permease [K02053]
J0663_14700: ABC transporter permease [K02053]
J0663_22475: ABC transporter permease subunit [K02053]
J0663_28345: ABC transporter permease [K02053]
J0663_01990: ABC transporter permease subunit [K02054]
J0663_02075: ABC transporter permease [K02054]
J0663_04905: ABC transporter permease [K02054]
J0663_06270: ABC transporter permease [K02054]
J0663_14695: ABC transporter permease [K02054]
J0663_22470: ABC transporter permease subunit [K02054]
J0663_28340: ABC transporter permease [K02054]
J0663_02000: ABC transporter ATP-binding protein [K02052]
J0663_02085: ABC transporter ATP-binding protein [K02052]
J0663_04915: ABC transporter ATP-binding protein [K02052]
J0663_06265: ABC transporter ATP-binding protein [K02052]
J0663_14690: ABC transporter ATP-binding protein [K02052]
J0663_22480: ABC transporter ATP-binding protein [K02052]
J0663_28350: ABC transporter ATP-binding protein [K02052]
J0663_02970: branched-chain amino acid ABC transporter substrate-binding protein [K01999]
J0663_04335: branched-chain amino acid ABC transporter substrate-binding protein [K01999]
J0663_05070: ABC transporter substrate-binding protein [K01999]
J0663_20860: ABC transporter substrate-binding protein [K01999]
J0663_21430: ABC transporter substrate-binding protein [K01999]
J0663_26290: ABC transporter substrate-binding protein [K01999]
J0663_27570: ABC transporter substrate-binding protein [K01999]
J0663_30755: ABC transporter substrate-binding protein [K01999]
J0663_04360: branched-chain amino acid ABC transporter permease LivH [K01997]
J0663_05075: branched-chain amino acid ABC transporter permease [K01997]
J0663_16310: branched-chain amino acid ABC transporter permease [K01997]
J0663_21435: branched-chain amino acid ABC transporter permease [K01997]
J0663_26275: branched-chain amino acid ABC transporter permease [K01997]
J0663_27555: branched-chain amino acid ABC transporter permease [K01997]
J0663_30750: branched-chain amino acid ABC transporter permease [K01997]
livM (J0663_04355): high-affinity branched-chain amino acid ABC transporter permease LivM [K01998]
J0663_05080: branched-chain amino acid ABC transporter permease [K01998]
J0663_21440: branched-chain amino acid ABC transporter permease [K01998]
J0663_26270: branched-chain amino acid ABC transporter permease [K01998]
J0663_27550: branched-chain amino acid ABC transporter permease [K01998]
J0663_30745: branched-chain amino acid ABC transporter permease [K01998]
J0663_04350: ABC transporter ATP-binding protein [K01995]
J0663_05085: ABC transporter ATP-binding protein [K01995]
J0663_21445: ABC transporter ATP-binding protein [K01995]
J0663_26285: ABC transporter ATP-binding protein [K01995]
J0663_27565: ABC transporter ATP-binding protein [K01995]
J0663_30740: ABC transporter ATP-binding protein [K01995]
J0663_04345: ABC transporter ATP-binding protein [K01996]
J0663_05090: ABC transporter ATP-binding protein [K01996]
J0663_21450: ABC transporter ATP-binding protein [K01996]
J0663_26280: ABC transporter ATP-binding protein [K01996]
J0663_27560: ABC transporter ATP-binding protein [K01996]
J0663_30735: ATP-binding cassette domain-containing protein [K01996]
J0663_30760: IclR family transcriptional regulator [K20539]
J0663_30775: N-acyl homoserine lactonase family protein [K13075; EC 3.1.1.81]
J0663_11135: long-chain fatty acid--CoA ligase [K01897; EC 6.2.1.3]
J0663_04655: Crp/Fnr family transcriptional regulator [K10914]
J0663_01050: transcriptional repressor [K09823]
ribD (J0663_16505): bifunctional diaminohydroxyphosphoribosylaminopyrimidine deaminase/5-amino-6-(5-phosphoribosylamino)uracil reductase RibD [K11752; EC 3.5.4.26, 1.1.1.193]
J0663_27185: DMT family transporter [K09936]
J0663_27190: DMT family transporter [K09936]
J0663_02985: peptide ABC transporter substrate-binding protein [K15580]
J0663_02990: ABC transporter permease subunit [K15581]
J0663_02995: ABC transporter permease subunit [K15582]
J0663_03000: ABC transporter ATP-binding protein [K15583]
J0663_03005: ATP-binding cassette domain-containing protein [K10823]
J0663_05835: ABC transporter substrate-binding protein [K02035]
J0663_07945: ABC transporter substrate-binding protein [K02035]
J0663_09785: ABC transporter substrate-binding protein [K02035]
J0663_11850: ABC transporter substrate-binding protein [K02035]
J0663_19700: ABC transporter substrate-binding protein [K02035]
J0663_19900: ABC transporter substrate-binding protein [K02035]
J0663_22275: ABC transporter substrate-binding protein [K02035]
J0663_22570: ABC transporter substrate-binding protein [K02035]
J0663_23620: ABC transporter substrate-binding protein [K02035]
J0663_26135: ABC transporter substrate-binding protein [K02035]
J0663_26430: ABC transporter substrate-binding protein [K02035]
J0663_27290: ABC transporter substrate-binding protein [K02035]
J0663_27325: ABC transporter substrate-binding protein [K02035]
J0663_27950: ABC transporter substrate-binding protein [K02035]
J0663_28460: ABC transporter substrate-binding protein [K02035]
J0663_29195: ABC transporter substrate-binding protein [K02035]
J0663_07950: ABC transporter permease [K02033]
J0663_09780: ABC transporter permease [K02033]
J0663_11845: ABC transporter permease [K02033]
J0663_19705: ABC transporter permease [K02033]
J0663_22260: ABC transporter permease [K02033]
J0663_22575: ABC transporter permease [K02033]
J0663_23625: ABC transporter permease [K02033]
J0663_26140: ABC transporter permease [K02033]
J0663_26435: ABC transporter permease [K02033]
J0663_27285: ABC transporter permease [K02033]
J0663_27330: ABC transporter permease [K02033]
J0663_27955: ABC transporter permease [K02033]
J0663_28465: ABC transporter permease [K02033]
J0663_29200: ABC transporter permease [K02033]
J0663_07955: ABC transporter permease [K02034]
J0663_09775: ABC transporter permease [K02034]
J0663_11840: ABC transporter permease [K02034]
J0663_19710: ABC transporter permease [K02034]
J0663_22265: ABC transporter permease [K02034]
J0663_22580: ABC transporter permease [K02034]
J0663_23630: ABC transporter permease [K02034]
J0663_26145: ABC transporter permease [K02034]
J0663_26440: ABC transporter permease [K02034]
J0663_27280: ABC transporter permease [K02034]
J0663_27335: ABC transporter permease [K02034]
J0663_27960: ABC transporter permease [K02034]
J0663_28470: ABC transporter permease [K02034]
J0663_29205: ABC transporter permease [K02034]
J0663_05845: ABC transporter ATP-binding protein [K02031]
J0663_07960: ABC transporter ATP-binding protein [K02031]
J0663_11830: ABC transporter ATP-binding protein [K02031]
J0663_19715: ABC transporter ATP-binding protein [K02031]
J0663_22270: ABC transporter ATP-binding protein [K02031]
J0663_22585: ABC transporter ATP-binding protein [K02031]
J0663_23635: ABC transporter ATP-binding protein [K02031]
J0663_26150: ABC transporter ATP-binding protein [K02031]
J0663_26425: ABC transporter ATP-binding protein [K02031]
J0663_27265: ABC transporter ATP-binding protein [K02031]
J0663_27340: ABC transporter ATP-binding protein [K02031]
J0663_27965: ABC transporter ATP-binding protein [K02031]
J0663_28475: ABC transporter ATP-binding protein [K02031]
J0663_29210: ABC transporter ATP-binding protein [K02031]
J0663_07965: ABC transporter ATP-binding protein [K02032]
J0663_11825: ABC transporter ATP-binding protein [K02032]
J0663_19720: ABC transporter ATP-binding protein [K02032]
J0663_22590: ABC transporter ATP-binding protein [K02032]
J0663_26155: ATP-binding cassette domain-containing protein [K02032]
J0663_27345: ABC transporter ATP-binding protein [K02032]
J0663_27970: ATP-binding cassette domain-containing protein [K02032]
J0663_28480: ATP-binding cassette domain-containing protein [K02032]
yidC (J0663_10935): membrane protein insertase YidC [K03217]
secD (J0663_11940): protein translocase subunit SecD [K12257]
secDF (J0663_18175): protein translocase subunit SecDF [K12257]
secE (J0663_17240): preprotein translocase subunit SecE [K03073]
secG (J0663_20375): preprotein translocase subunit SecG [K03075]
secY (J0663_17410): preprotein translocase subunit SecY [K03076]
yajC (J0663_18170): preprotein translocase subunit YajC [K03210]
secA (J0663_06780): preprotein translocase subunit SecA [K03070; EC 7.4.2.8]
ftsY (J0663_07745): signal recognition particle-docking protein FtsY [K03110]
secB (J0663_08690): protein-export chaperone SecB [K03071]
ffh (J0663_07765): signal recognition particle protein [K03106; EC 3.6.5.4]
